Organism: Tepidimonas sediminis. Proteins placed by automatic annotation (unreviewed entries).

Sub-pathway: menaquinol from 1,4-dihydroxy-2-naphthoate
Step 2 of 2: demethylmenaquinone methyltransferase (EC 2.1.1.163); 2-methoxy-6-polyprenyl-1,4-benzoquinol methylase (EC 2.1.1.201). Genes: ubiE (Tsedi_00571, A0A554WTE9)
  a 2-demethylmenaquinol + S-adenosyl-L-methionine = a menaquinol + S-adenosyl-L-homocysteine + H(+) [RHEA:42640]
  a 2-methoxy-6-(all-trans-polyprenyl)benzene-1,4-diol + S-adenosyl-L-methionine = a 5-methoxy-2-methyl-3-(all-trans-polyprenyl)benzene-1,4-diol + S-adenosyl-L-homocysteine + H(+) [RHEA:28286]

Not placed at a step:
Other members. Genes: menA (Tsedi_00515, A0A554WT93)

Pathway: menaquinone biosynthesis (quinol/quinone metabolism) in Tepidimonas sediminis.
